# Chromatin organisation > nucleosome remodeling > other chromatin remodeling activities > SSO1653-like group

Organism: Tarenaya hassleriana
Source: MapMan bin assignment (PLAZA 5.0)

Chromatin organisation > nucleosome remodeling > other chromatin remodeling activities > SSO1653-like group > chromatin remodeling factor (SHPRH) (2):
- THA.LOC104824249
- THA.LOC104824192

Chromatin organisation > nucleosome remodeling > other chromatin remodeling activities > SSO1653-like group > chromatin remodeling factor (Mot1) (1):
- THA.LOC104819143

Chromatin organisation > nucleosome remodeling > other chromatin remodeling activities > SSO1653-like group > chromatin remodeling factor (ERCC6) (3):
THA.LOC104800148 THA.LOC104801170 THA.LOC104804044

Identifier: 12.4.8.2
Parent bin: Chromatin organisation > nucleosome remodeling > other chromatin remodeling activities
Child terms with annotated genes: Chromatin organisation > nucleosome remodeling > other chromatin remodeling activities > SSO1653-like group > chromatin remodeling factor (SHPRH) (2); Chromatin organisation > nucleosome remodeling > other chromatin remodeling activities > SSO1653-like group > chromatin remodeling factor (Mot1) (1); Chromatin organisation > nucleosome remodeling > other chromatin remodeling activities > SSO1653-like group > chromatin remodeling factor (ERCC6) (3)
